Organism: Pan paniscus
Source: Rat Genome Database Pathway Ontology annotations
Evidence codes: ISO sequence orthology

Genes annotated directly (13):
- ALYREF (Aly/REF export factor): ISO PMID:22178508
- DDX39B (DExD-box helicase 39B): ISO PMID:22178508
- THOC5 (THO complex subunit 5): ISO PMID:22178508
- NXT1 (nuclear transport factor 2 like export factor 1): ISO PMID:23583578
- THOC2 (THO complex subunit 2): ISO PMID:22178508
- THOC1 (THO complex subunit 1): ISO PMID:22178508
- DDX19B (DEAD-box helicase 19B): ISO PMID:23583578
- NXF1 (nuclear RNA export factor 1): ISO PMID:23583578
- GLE1 (GLE1 RNA export mediator): ISO PMID:23583578
- THOC6 (THO complex subunit 6): ISO PMID:22178508
- THOC7 (THO complex subunit 7): ISO PMID:22178508
- NUP214 (nucleoporin 214): ISO PMID:23583578
- LOC100976160 (SAP domain-containing ribonucleoprotein): ISO PMID:22178508

Pathway: NXF1-NXT1 export pathway
The NXF1-NXT export pathway is involved in the trafficking of bulk mRNA. It is dependent upon the TREX/THO complex for receptor recruitment to the cargo.
Identifier: PW:0001625
Parent terms: is a mRNA nuclear export pathway
